Glycerophospholipid metabolism in Enterococcus pseudoavium NBRC 100491
Subsystem of EMBL GEMs Enterococcus pseudoavium NBRC 100491, a genome-scale metabolic model of Enterococcus pseudoavium NBRC 100491. It holds 85 reactions and 10 genes.
The model file names no subsystems; reactions are grouped by the subsystem or pathway that their identifiers have in BiGG, VMH, KEGG or MetaCyc, so a group may be only a fragment of its pathway.

1. Acyl-(acyl carrier protein):phosphate acyltransferase (C12:0)
   Dodecanoyl-ACP (n-C12:0ACP) + H+ + Phosphate -> Acyl carrier protein + Dodecanoly-phosphate (n-C12:0)  (cytosol)
   Genes: WP_067621714.1

2. Acyl-phosphate:glycerol-3-phosphate acyltransferase (C12:0)
   Dodecanoly-phosphate (n-C12:0) + Glycerol 3-phosphate -> 1-dodecanoyl-sn-glycerol 3-phosphate + H+ + Phosphate  (cytosol)
   Genes: WP_067624226.1

3. 1-tetradecanoyl-sn-glycerol 3-phosphate O-acyltransferase (n-C12:0), EC 2.3.1.51
   1-dodecanoyl-sn-glycerol 3-phosphate + Dodecanoyl-ACP (n-C12:0ACP) -> Acyl carrier protein + 1,2-didodecanoyl-sn-glycerol 3-phosphate  (cytosol)

4. CDP-diacylglycerol synthetase (n-C12:0), EC 2.7.7.41
   CTP + H+ + 1,2-didodecanoyl-sn-glycerol 3-phosphate -> CDP-1,2-didodecanoylglycerol + Diphosphate  (cytosol)
   Genes: WP_067626018.1

5. Phosphatidylserine syntase (n-C12:0), EC 2.7.8.8
   CDP-1,2-didodecanoylglycerol + L-Serine -> CMP + H+ + Phosphatidylserine (didodecanoyl, n-C12:0)  (cytosol)

6. Phosphatidylserine decarboxylase (n-C12:0), EC 4.1.1.65
   H+ + Phosphatidylserine (didodecanoyl, n-C12:0) -> CO2 + Phosphatidylethanolamine (didodecanoyl, n-C12:0)  (cytosol)

7. Phosphatidate phosphatase (n-C12:0)
   H2O + 1,2-didodecanoyl-sn-glycerol 3-phosphate -> 1,2-Diacyl-sn-glycerol (didodecanoyl, n-C12:0) + Phosphate  (cytosol)

8. Diacylglycerol kinase (n-C12:0)
   1,2-Diacyl-sn-glycerol (didodecanoyl, n-C12:0) + ATP -> ADP + H+ + 1,2-didodecanoyl-sn-glycerol 3-phosphate  (cytosol)
   Genes: WP_067625700.1

9. Acyl-(acyl carrier protein):phosphate acyltransferase (C14:0)
   H+ + Myristoyl-ACP (n-C14:0ACP) + Phosphate -> Acyl carrier protein + Tetradecanoyl-phosphate (n-C14:0)  (cytosol)
   Genes: WP_067621714.1

10. Acyl-phosphate:glycerol-3-phosphate acyltransferase (C14:0)
   Glycerol 3-phosphate + Tetradecanoyl-phosphate (n-C14:0) -> 1-tetradecanoyl-sn-glycerol 3-phosphate + H+ + Phosphate  (cytosol)
   Genes: WP_067624226.1

11. 1-tetradecanoyl-sn-glycerol 3-phosphate O-acyltransferase (n-C14:0), EC 2.3.1.51
   1-tetradecanoyl-sn-glycerol 3-phosphate + Myristoyl-ACP (n-C14:0ACP) -> Acyl carrier protein + 1,2-ditetradecanoyl-sn-glycerol 3-phosphate  (cytosol)

12. CDP-diacylglycerol synthetase (n-C14:0), EC 2.7.7.41
   CTP + H+ + 1,2-ditetradecanoyl-sn-glycerol 3-phosphate -> CDP-1,2-ditetradecanoylglycerol + Diphosphate  (cytosol)
   Genes: WP_067626018.1

13. Phosphatidylserine syntase (n-C14:0)
   CDP-1,2-ditetradecanoylglycerol + L-Serine -> CMP + H+ + Phosphatidylserine (ditetradecanoyl, n-C14:0)  (cytosol)

14. Phosphatidylserine decarboxylase (n-C14:0)
   H+ + Phosphatidylserine (ditetradecanoyl, n-C14:0) -> CO2 + Phosphatidylethanolamine (ditetradecanoyl, n-C14:0)  (cytosol)

15. Phosphatidate phosphatase (n-C14:0)
   H2O + 1,2-ditetradecanoyl-sn-glycerol 3-phosphate -> 1,2-Diacyl-sn-glycerol (ditetradecanoyl, n-C14:0) + Phosphate  (cytosol)

16. Diacylglycerol kinase (n-C14:0)
   1,2-Diacyl-sn-glycerol (ditetradecanoyl, n-C14:0) + ATP -> ADP + H+ + 1,2-ditetradecanoyl-sn-glycerol 3-phosphate  (cytosol)
   Genes: WP_067625700.1

17. Acyl-(acyl carrier protein):phosphate acyltransferase (C14:1)
   H+ + Phosphate + Cis-tetradec-7-enoyl-[acyl-carrier protein] (n-C14:1) -> Acyl carrier protein + Tetradecanoyl-phosphate (n-C14:1)  (cytosol)
   Genes: WP_067621714.1

18. Acylphosphatase (C14:1)
   H2O + Tetradecanoyl-phosphate (n-C14:1) -> 2 H+ + Phosphate + Tetradecenoate (n-C14:1)  (cytosol)
   Genes: WP_067622688.1

19. 2-acyl-glycerophospho-ethanolamine acyltransferase (n-C14:1)
   2-Acyl-sn-glycero-3-phosphoethanolamine (n-C14:1) + ATP + Tetradecenoate (n-C14:1) -> AMP + Phosphatidylethanolamine (ditetradec-7-enoyl, n-C14:1) + Diphosphate  (cytosol)

20. Acyl-(acyl carrier protein):phosphate acyltransferase (C16:0)
   H+ + Palmitoyl-ACP (n-C16:0ACP) + Phosphate -> Acyl carrier protein + Hexadecanoyl-phosphate (n-C16:0)  (cytosol)
   Genes: WP_067621714.1

21. Acyl-phosphate:glycerol-3-phosphate acyltransferase (C16:0)
   Glycerol 3-phosphate + Hexadecanoyl-phosphate (n-C16:0) -> 1-hexadecanoyl-sn-glycerol 3-phosphate + H+ + Phosphate  (cytosol)
   Genes: WP_067624226.1

22. 1-hexadecanoyl-sn-glycerol 3-phosphate O-acyltransferase (n-C16:0), EC 2.3.1.51
   1-hexadecanoyl-sn-glycerol 3-phosphate + Palmitoyl-ACP (n-C16:0ACP) -> Acyl carrier protein + 1,2-dihexadecanoyl-sn-glycerol 3-phosphate  (cytosol)

23. CDP-diacylglycerol synthetase (n-C16:0), EC 2.7.7.41
   CTP + H+ + 1,2-dihexadecanoyl-sn-glycerol 3-phosphate -> CDP-1,2-dihexadecanoylglycerol + Diphosphate  (cytosol)
   Genes: WP_067626018.1

24. CDPPT160
   CDP-1,2-dihexadecanoylglycerol + Myo-Inositol -> CMP + H+ + Phosphatidyl 1D myo inositol  (cytosol)

25. Phosphatidylglycerol synthase (n-C16:0), EC 2.7.8.5
   CDP-1,2-dihexadecanoylglycerol + Glycerol 3-phosphate -> CMP + H+ + Phosphatidylglycerophosphate (dihexadecanoyl, n-C16:0)  (cytosol)

26. Acyl-(acyl carrier protein):phosphate acyltransferase (C16:1)
   H+ + Cis-hexadec-9-enoyl-[acyl-carrier protein] (n-C16:1) + Phosphate -> Acyl carrier protein + Hexadecanoyl-phosphate (n-C16:1)  (cytosol)
   Genes: WP_067621714.1

27. Acyl-phosphate:glycerol-3-phosphate acyltransferase (C16:1)
   Glycerol 3-phosphate + Hexadecanoyl-phosphate (n-C16:1) -> 1-hexadec-9-enoyl-sn-glycerol 3-phosphate + H+ + Phosphate  (cytosol)
   Genes: WP_067624226.1

28. 1-hexadec-7-enoyl-sn-glycerol 3-phosphate O-acyltransferase (n-C16:1), EC 2.3.1.51
   1-hexadec-9-enoyl-sn-glycerol 3-phosphate + Cis-hexadec-9-enoyl-[acyl-carrier protein] (n-C16:1) -> Acyl carrier protein + 1,2-dihexadec-9-enoyl-sn-glycerol 3-phosphate  (cytosol)

29. CDP-diacylglycerol synthetase (n-C16:1), EC 2.7.7.41
   CTP + H+ + 1,2-dihexadec-9-enoyl-sn-glycerol 3-phosphate -> CDP-1,2-dihexadec-9-enoylglycerol + Diphosphate  (cytosol)
   Genes: WP_067626018.1

30. Phosphatidylserine syntase (n-C16:1), EC 2.7.8.8
   CDP-1,2-dihexadec-9-enoylglycerol + L-Serine -> CMP + H+ + Phosphatidylserine (dihexadec-9-enoyl, n-C16:1)  (cytosol)

31. Phosphatidylserine decarboxylase (n-C16:1), EC 4.1.1.65
   H+ + Phosphatidylserine (dihexadec-9-enoyl, n-C16:1) -> CO2 + Phosphatidylethanolamine (dihexadec-9enoyl, n-C16:1)  (cytosol)

32. Phosphatidate phosphatase (n-C16:1)
   H2O + 1,2-dihexadec-9-enoyl-sn-glycerol 3-phosphate -> 1,2-Diacyl-sn-glycerol (dihexadec-9-enoyl, n-C16:1) + Phosphate  (cytosol)

33. Diacylglycerol kinase (n-C16:1)
   1,2-Diacyl-sn-glycerol (dihexadec-9-enoyl, n-C16:1) + ATP -> ADP + H+ + 1,2-dihexadec-9-enoyl-sn-glycerol 3-phosphate  (cytosol)
   Genes: WP_067625700.1

34. Acyl-(acyl carrier protein):phosphate acyltransferase (C18:0)
   H+ + Octadecanoyl-ACP (n-C18:0ACP) + Phosphate -> Acyl carrier protein + Octadecanoyl-phosphate (n-C18:0)  (cytosol)
   Genes: WP_067621714.1

35. Acylphosphatase (C18:0)
   H2O + Octadecanoyl-phosphate (n-C18:0) -> 2 H+ + Octadecanoate (n-C18:0) + Phosphate  (cytosol)
   Genes: WP_067622688.1

36. 2-acyl-glycerophospho-ethanolamine acyltransferase (n-C18:0), EC 2.3.1.40
   2-Acyl-sn-glycero-3-phosphoethanolamine (n-C18:0) + ATP + Octadecanoate (n-C18:0) -> AMP + Phosphatidylethanolamine (dioctadecanoyl, n-C18:0) + Diphosphate  (cytosol)

37. Acyl-(acyl carrier protein):phosphate acyltransferase (C18:1)
   H+ + Cis-octadec-11-enoyl-[acyl-carrier protein] (n-C18:1) + Phosphate -> Acyl carrier protein + Octadecanoyl-phosphate (n-C18:1)  (cytosol)
   Genes: WP_067621714.1

38. Acyl-phosphate:glycerol-3-phosphate acyltransferase (C18:1)
   Glycerol 3-phosphate + Octadecanoyl-phosphate (n-C18:1) -> 1-octadec-11-enoyl-sn-glycerol 3-phosphate + H+ + Phosphate  (cytosol)
   Genes: WP_067624226.1

39. 1-octadec-7-enoyl-sn-glycerol 3-phosphate O-acyltransferase (n-C18:1), EC 2.3.1.51
   1-octadec-11-enoyl-sn-glycerol 3-phosphate + Cis-octadec-11-enoyl-[acyl-carrier protein] (n-C18:1) -> Acyl carrier protein + 1,2-dioctadec-11-enoyl-sn-glycerol 3-phosphate  (cytosol)

40. CDP-diacylglycerol synthetase (n-C18:1), EC 2.7.7.41
   CTP + H+ + 1,2-dioctadec-11-enoyl-sn-glycerol 3-phosphate -> CDP-1,2-dioctadec-11-enoylglycerol + Diphosphate  (cytosol)
   Genes: WP_067626018.1

41. Phosphatidylglycerol synthase (n-C18:1), EC 2.7.8.5
   CDP-1,2-dioctadec-11-enoylglycerol + Glycerol 3-phosphate -> CMP + H+ + Phosphatidylglycerophosphate (dioctadec-11-enoyl, n-C18:1)  (cytosol)

42. Phosphatidate phosphatase (n-C18:1)
   H2O + 1,2-dioctadec-11-enoyl-sn-glycerol 3-phosphate -> 1,2-Diacyl-sn-glycerol (dioctadec-11-enoyl, n-C18:1) + Phosphate  (cytosol)

43. Diacylglycerol kinase (n-C18:1)
   1,2-Diacyl-sn-glycerol (dioctadec-11-enoyl, n-C18:1) + ATP -> ADP + H+ + 1,2-dioctadec-11-enoyl-sn-glycerol 3-phosphate  (cytosol)
   Genes: WP_067625700.1

44. Aldose reductase (acetol)
   Acetol + H+ + NADH -> (R)-Propane-1,2-diol + NAD+  (cytosol)
   Genes: WP_067626915.1

45. Diacylglycerol kinase (n-C16:0), EC 2.7.1.107
   1,2-Diacyl-sn-glycerol (dihexadecanoyl, n-C16:0) + ATP -> ADP + H+ + 1,2-dihexadecanoyl-sn-glycerol 3-phosphate  (cytosol)
   Genes: WP_067625700.1

46. Lysophospholipase L2 (2-acylglycerophosphotidate, n-C12:0), EC 3.1.1.5
   2-dodecanoyl-sn-glycerol 3-phosphate + H2O -> Dodecanoate (n-C12:0) + Glycerol 3-phosphate + 2 H+  (cytosol)

47. Glycerol-3-phosphate acyltransferase (C12:0), EC 2.3.1.15
   Dodecanoyl-ACP (n-C12:0ACP) + Glycerol 3-phosphate -> 1-dodecanoyl-sn-glycerol 3-phosphate + Acyl carrier protein  (cytosol)
   Genes: WP_067621714.1

48. Glycerol-3-phosphate acyltransferase (C14:0), EC 2.3.1.15
   Glycerol 3-phosphate + Myristoyl-ACP (n-C14:0ACP) -> 1-tetradecanoyl-sn-glycerol 3-phosphate + Acyl carrier protein  (cytosol)
   Genes: WP_067621714.1

49. Glycerol-3-phosphate acyltransferase (C16:0), EC 2.3.1.15
   Glycerol 3-phosphate + Palmitoyl-ACP (n-C16:0ACP) -> 1-hexadecanoyl-sn-glycerol 3-phosphate + Acyl carrier protein  (cytosol)
   Genes: WP_067621714.1 or WP_067624226.1

50. Glycerol-3-phosphate acyltransferase (C16:1), EC 2.3.1.15
   Glycerol 3-phosphate + Cis-hexadec-9-enoyl-[acyl-carrier protein] (n-C16:1) -> 1-hexadec-9-enoyl-sn-glycerol 3-phosphate + Acyl carrier protein  (cytosol)
   Genes: WP_067621714.1 or WP_067624226.1

51. Glycerol-3-phosphate acyltransferase (C18:0), EC 2.3.1.15
   Glycerol 3-phosphate + Octadecanoyl-ACP (n-C18:0ACP) -> 1-octadecanoyl-sn-glycerol 3-phosphate + Acyl carrier protein  (cytosol)
   Genes: WP_067621714.1 or WP_067624226.1

52. 1-octadecanoyl-sn-glycerol 3-phosphate O-acyltransferase (n-C18:0), EC 2.3.1.51
   1-octadecanoyl-sn-glycerol 3-phosphate + Octadecanoyl-ACP (n-C18:0ACP) -> Acyl carrier protein + 1,2-dioctadecanoyl-sn-glycerol 3-phosphate  (cytosol)

53. Phosphatidate phosphatase (n-C18:0)
   H2O + 1,2-dioctadecanoyl-sn-glycerol 3-phosphate -> 1,2-Diacyl-sn-glycerol (dioctadecanoyl, n-C18:0) + Phosphate  (cytosol)

54. Diacylglycerol kinase (n-C18:0)
   1,2-Diacyl-sn-glycerol (dioctadecanoyl, n-C18:0) + ATP -> ADP + H+ + 1,2-dioctadecanoyl-sn-glycerol 3-phosphate  (cytosol)
   Genes: WP_067625700.1

55. Glycerol-3-phosphate acyltransferase (C18:1), EC 2.3.1.15
   Glycerol 3-phosphate + Cis-octadec-11-enoyl-[acyl-carrier protein] (n-C18:1) -> 1-octadec-11-enoyl-sn-glycerol 3-phosphate + Acyl carrier protein  (cytosol)
   Genes: WP_067621714.1 or WP_067624226.1

56. Glycerol-3-phosphate dehydrogenase (NAD), EC 1.1.1.94
   Glycerol 3-phosphate + NAD+ <-> Dihydroxyacetone phosphate + H+ + NADH  (cytosol)
   Genes: WP_067622090.1 or WP_067622885.1

57. Lysophospholipase L2 (2-acylglycerophosphotidate, n-C14:0), EC 3.1.1.5
   2-tetradecanoyl-sn-glycerol 3-phosphate + H2O -> Glycerol 3-phosphate + 2 H+ + Tetradecanoate (n-C14:0)  (cytosol)

58. Lysophospholipase L2 (2-acylglycerophosphotidate, n-C16:0), EC 3.1.1.5
   2-hexadecanoyl-sn-glycerol 3-phosphate + H2O -> Glycerol 3-phosphate + 2 H+ + Hexadecanoate (n-C16:0)  (cytosol)

59. 2-acyl-glycerophospho-ethanolamine acyltransferase (n-C16:0), EC 2.3.1.40
   2-Acyl-sn-glycero-3-phosphoethanolamine (n-C16:0) + ATP + Hexadecanoate (n-C16:0) -> AMP + Phosphatidylethanolamine (dihexadecanoyl, n-C16:0) + Diphosphate  (cytosol)

60. Lysophospholipase L2 (2-acylglycerophosphotidate, n-C16:1)
   2-hexadec-9-enoyl-sn-glycerol 3-phosphate + H2O -> Glycerol 3-phosphate + 2 H+ + Hexadecenoate (n-C16:1)  (cytosol)

61. Lysophospholipase L2 (2-acylglycerophosphotidate, n-C18:0), EC 3.1.1.5
   2-octadecanoyl-sn-glycerol 3-phosphate + H2O -> Glycerol 3-phosphate + 2 H+ + Octadecanoate (n-C18:0)  (cytosol)

62. Lysophospholipase L2 (2-acylglycerophosphotidate, n-C18:1)
   2-octadec-11-enoyl-sn-glycerol 3-phosphate + H2O -> Glycerol 3-phosphate + 2 H+ + Octadecenoate (n-C18:1)  (cytosol)

63. Lysophospholipase L2 (2-acylglycerophosphoethanolamine, n-C12:0)
   2-Acyl-sn-glycero-3-phosphoethanolamine (n-C12:0) + H2O -> Dodecanoate (n-C12:0) + Sn-Glycero-3-phosphoethanolamine + H+  (cytosol)

64. Glycerophosphodiester phosphodiesterase (Glycerophosphoethanolamine), EC 3.1.4.46
   Sn-Glycero-3-phosphoethanolamine + H2O -> Ethanolamine + Glycerol 3-phosphate + H+  (cytosol)
   Genes: WP_067621897.1 or WP_067624628.1

65. Lysophospholipase L2 (2-acylglycerophosphoethanolamine, n-C16:1)
   2-Acyl-sn-glycero-3-phosphoethanolamine (n-C16:1) + H2O -> Sn-Glycero-3-phosphoethanolamine + H+ + Hexadecenoate (n-C16:1)  (cytosol)

66. Lysophospholipase L2 (2-acylglycerophosphoglycerol, n-C16:0)
   2-Acyl-sn-glycero-3-phosphoglycerol (n-C16:0) + H2O -> Glycerophosphoglycerol + H+ + Hexadecanoate (n-C16:0)  (cytosol)

67. Glycerophosphodiester phosphodiesterase (Glycerophosphoglycerol), EC 3.1.4.46
   Glycerophosphoglycerol + H2O -> Glycerol + Glycerol 3-phosphate + H+  (cytosol)
   Genes: WP_067621897.1 or WP_067624628.1

68. Lysophospholipase L2 (2-acylglycerophosphoglycerol, n-C18:1)
   2-Acyl-sn-glycero-3-phosphoglycerol (n-C18:1) + H2O -> Glycerophosphoglycerol + H+ + Octadecenoate (n-C18:1)  (cytosol)

69. Phosphatidylglycerol phosphate phosphatase (periplasm, n-C16:0), EC 3.1.3.27
   H2O + Phosphatidylglycerophosphate (dihexadecanoyl, n-C16:0) -> Phosphatidylglycerol (dihexadecanoyl, n-C16:0) + Phosphate  (periplasm)

70. Phospholipase A1 (phosphatidylglycerol, n-C16:0) (periplasm)
   H2O + Phosphatidylglycerol (dihexadecanoyl, n-C16:0) -> 2-Acyl-sn-glycero-3-phosphoglycerol (n-C16:0) + H+ + Hexadecanoate (n-C16:0)  (periplasm)

71. Phosphatidylglycerol phosphate phosphatase (periplasm, n-C18:1), EC 3.1.3.27
   H2O + Phosphatidylglycerophosphate (dioctadec-11-enoyl, n-C18:1) -> Phosphatidylglycerol (dioctadec-11-enoyl, n-C18:1) + Phosphate  (periplasm)

72. Phospholipase A1 (phosphatidylglycerol, n-C18:1) (periplasm)
   H2O + Phosphatidylglycerol (dioctadec-11-enoyl, n-C18:1) -> 2-Acyl-sn-glycero-3-phosphoglycerol (n-C18:1) + H+ + Octadecenoate (n-C18:1)  (periplasm)

73. Phospholipase A1 (phosphatidate, n-C12:0) (periplasm), EC 3.1.1.32
   H2O + 1,2-didodecanoyl-sn-glycerol 3-phosphate -> 2-dodecanoyl-sn-glycerol 3-phosphate + Dodecanoate (n-C12:0)  (periplasm)

74. Phospholipase A1 (phosphatidate, n-C14:0) (periplasm), EC 3.1.1.32
   H2O + 1,2-ditetradecanoyl-sn-glycerol 3-phosphate -> 2-tetradecanoyl-sn-glycerol 3-phosphate + Tetradecanoate (n-C14:0)  (periplasm)

75. Phospholipase A1 (phosphatidate, n-C16:0) (periplasm), EC 3.1.1.32
   H2O + 1,2-dihexadecanoyl-sn-glycerol 3-phosphate -> 2-hexadecanoyl-sn-glycerol 3-phosphate + Hexadecanoate (n-C16:0)  (periplasm)

76. Phospholipase A1 (phosphatidate, n-C16:1) (periplasm)
   H2O + 1,2-dihexadec-9-enoyl-sn-glycerol 3-phosphate -> 2-hexadec-9-enoyl-sn-glycerol 3-phosphate + Hexadecenoate (n-C16:1)  (periplasm)

77. Phospholipase A1 (phosphatidate, n-C18:0) (periplasm), EC 3.1.1.32
   H2O + 1,2-dioctadecanoyl-sn-glycerol 3-phosphate -> 2-octadecanoyl-sn-glycerol 3-phosphate + Octadecanoate (n-C18:0)  (periplasm)

78. Phospholipase A1 (phosphatidate, n-C18:1) (periplasm)
   H2O + 1,2-dioctadec-11-enoyl-sn-glycerol 3-phosphate -> 2-octadec-11-enoyl-sn-glycerol 3-phosphate + Octadecenoate (n-C18:1)  (periplasm)

79. Phospholipase A1 (phosphatidylethanolamine, n-C12:0) (periplasm)
   H2O + Phosphatidylethanolamine (didodecanoyl, n-C12:0) -> 2-Acyl-sn-glycero-3-phosphoethanolamine (n-C12:0) + Dodecanoate (n-C12:0) + H+  (periplasm)

80. Phospholipase A1 (phosphatidylethanolamine, n-C14:1) (periplasm)
   H2O + Phosphatidylethanolamine (ditetradec-7-enoyl, n-C14:1) -> 2-Acyl-sn-glycero-3-phosphoethanolamine (n-C14:1) + H+ + Tetradecenoate (n-C14:1)  (periplasm)

81. Phospholipase A1 (phosphatidylethanolamine, n-C16:0) (periplasm), EC 3.1.1.32
   H2O + Phosphatidylethanolamine (dihexadecanoyl, n-C16:0) -> 2-Acyl-sn-glycero-3-phosphoethanolamine (n-C16:0) + H+ + Hexadecanoate (n-C16:0)  (periplasm)

82. Phospholipase A1 (phosphatidylethanolamine, n-C16:1) (periplasm)
   H2O + Phosphatidylethanolamine (dihexadec-9enoyl, n-C16:1) -> 2-Acyl-sn-glycero-3-phosphoethanolamine (n-C16:1) + H+ + Hexadecenoate (n-C16:1)  (periplasm)

83. Phospholipase A1 (phosphatidylethanolamine, n-C18:0) (periplasm), EC 3.1.1.32
   H2O + Phosphatidylethanolamine (dioctadecanoyl, n-C18:0) -> 2-Acyl-sn-glycero-3-phosphoethanolamine (n-C18:0) + H+ + Octadecanoate (n-C18:0)  (periplasm)

84. Phospholipase A2 (phosphatidylethanolamine, n-C14:0) (periplasm)
   H2O + Phosphatidylethanolamine (ditetradecanoyl, n-C14:0) -> 1-Acyl-sn-glycero-3-phosphoethanolamine (n-C14:0) + H+ + Tetradecanoate (n-C14:0)  (periplasm)

85. Lysophospholipase L1 (2-acylglycerophosphoethanolamine, n-C14:0) (periplasm)
   1-Acyl-sn-glycero-3-phosphoethanolamine (n-C14:0) + H2O -> Sn-Glycero-3-phosphoethanolamine + H+ + Tetradecanoate (n-C14:0)  (periplasm)

Genes: WP_067621714.1, WP_067626915.1, WP_067624226.1, WP_067622688.1, WP_067625700.1, WP_067626018.1, WP_067622090.1, WP_067622885.1, WP_067621897.1, WP_067624628.1